L-proline biosynthesis in Ichthyophthirius multifiliis

Class: Amino-acid biosynthesis. Proteins placed by automatic annotation (unreviewed entries).

Sub-pathway: L-glutamate 5-semialdehyde from L-ornithine
Step 1 of 1: ornithine aminotransferase (EC 2.6.1.13). Genes: IMG5_141820 (G0QXE3)
  a 2-oxocarboxylate + L-ornithine = L-glutamate 5-semialdehyde + an L-alpha-amino acid [RHEA:13877]
  L-ornithine + 2-oxoglutarate = L-glutamate 5-semialdehyde + L-glutamate [RHEA:25160]

Sub-pathway: L-proline from L-glutamate 5-semialdehyde
Step 1 of 1: pyrroline-5-carboxylate reductase (EC 1.5.1.2). Genes: IMG5_010400 (G0QJY1)
  L-proline + NADP(+) = (S)-1-pyrroline-5-carboxylate + NADPH + 2 H(+) [RHEA:14109]
